MapMan bin: Photosynthesis > photophosphorylation > photosystem II > photosynthetic acclimation > acclimation factor activities > acclimation factor (MPH2)
Species: Triticum dicoccoides
Database: MapMan bin assignment (PLAZA 5.0)
Identifier: 1.1.1.5.5.1
Parent bin: Photosynthesis > photophosphorylation > photosystem II > photosynthetic acclimation > acclimation factor activities

Genes assigned to this bin (2):
- TRIDC7AG057690
- TRIDC7BG050290
